Pyridoxal 5'-phosphate salvage in Calidithermus roseus

Class: Cofactor metabolism. Proteins placed by automatic annotation (unreviewed entries).

Sub-pathway: pyridoxal 5'-phosphate from pyridoxal
Step 1 of 1: pyridoxal kinase (EC 2.7.1.35). Genes: pdxY (Mrose_02272, A0A399ERX1)
  pyridoxal + ATP = pyridoxal 5'-phosphate + ADP + H(+) [RHEA:10224]

Sub-pathway: pyridoxal 5'-phosphate from pyridoxine 5'-phosphate
Step 1 of 1: pyridoxal 5'-phosphate synthase (EC 1.4.3.5). Genes: pdxH (Mrose_02218, A0A399ENH2)
  pyridoxine 5'-phosphate + O2 = pyridoxal 5'-phosphate + H2O2 [RHEA:15149]
  pyridoxamine 5'-phosphate + O2 + H2O = pyridoxal 5'-phosphate + H2O2 + NH4(+) [RHEA:15817]
